EMBL GEMs Echinicola vietnamensis DSM 17526: Nitrogen metabolism
Organism: Echinicola vietnamensis DSM 17526
10 reactions and 6 genes.
The model file names no subsystems; reactions are grouped by the subsystem or pathway that their identifiers have in BiGG, VMH, KEGG or MetaCyc, so a group may be only a fragment of its pathway.

- Allantoin + H2O -> Allantoate + H+ in the cytosol. Allantoinase (EC 3.5.2.5), encoded by WP_015264918.1.
- CO2 + 5,10-Methylenetetrahydrofolate + NADH + Ammonium -> Glycine + NAD+ + 5,6,7,8-Tetrahydrofolate in the cytosol. GLYCL 2 (EC 2.1.2.10), encoded by WP_015263956.1.
- CO2 + H2O <-> Carbonic acid in the cytosol. Carboxylic acid dissociation, encoded by WP_015267631.1 or WP_015267632.1.
- Ubiquinol-8 [cytosol] + Nitrate [periplasm] -> Ubiquinone-8 [cytosol] + H2O [periplasm] + Nitrite [periplasm]. Nitrate reductase (Ubiquinol-8), no gene assigned.
- 3 Ubiquinol-8 [cytosol] + 2 H+ [periplasm] + Nitrite [periplasm] -> 3 Ubiquinone-8 [cytosol] + 2 H2O [periplasm] + Ammonium [periplasm]. Nitrite Reductase (Ubiquinole-8, periplasm), no gene assigned.
- 3 Menaquinol 8 [cytosol] + 2 H+ [periplasm] + Nitrite [periplasm] -> 3 Menaquinone 8 [cytosol] + 2 H2O [periplasm] + Ammonium [periplasm]. Nitrite Reductase (Menaquinole-8, periplasm), no gene assigned.
- NADH + 2 Nitric oxide + 2 O2 -> H+ + NAD+ + 2 Nitrate in the cytosol. Nitric oxide dioxygenase (EC 1.14.12.17), encoded by WP_015268191.1.
- 2 H+ + Nitrate + 2 Reduced ferredoxin -> H2O + Nitrite + 2 Oxidized ferredoxin in the cytosol. Ferredoxin-nitrate reductase (EC 1.7.7.2), encoded by WP_015265728.1.
- NADPH + 2 Nitric oxide + 2 O2 -> H+ + NADP+ + 2 Nitrate in the cytosol. Nitric oxide dioxygenase (EC 1.14.12.17), encoded by WP_015268191.1.
- 2 H+ + H2O + (-)-Ureidoglycolate -> CO2 + Glyoxylate + 2 Ammonium in the cytosol. Ureidoglycolate hydrolase (EC 3.5.3.19), no gene assigned.

Genes: WP_015264918.1, WP_015263956.1, WP_015267631.1, WP_015267632.1, WP_015265728.1, WP_015268191.1